Organism: Halomonas daqiaonensis. Proteins placed by automatic annotation (unreviewed entries).

Member: long-chain-acyl-CoA dehydrogenase (EC 1.3.8.8); medium-chain acyl-CoA dehydrogenase (EC 1.3.8.7). Genes: SAMN04488129_10317 (A0A1H7I3K2)
  a long-chain 2,3-saturated fatty acyl-CoA + oxidized [electron-transfer flavoprotein] + H(+) = a long-chain (2E)-enoyl-CoA + reduced [electron-transfer flavoprotein] [RHEA:17721]
  a medium-chain 2,3-saturated fatty acyl-CoA + oxidized [electron-transfer flavoprotein] + H(+) = a medium-chain (2E)-enoyl-CoA + reduced [electron-transfer flavoprotein] [RHEA:14477]
Member: acetyl-CoA C-acyltransferase (EC 2.3.1.16). Genes: fadA (SAMN04488129_12156, A0A1H7URD8)
  an acyl-CoA + acetyl-CoA = a 3-oxoacyl-CoA + CoA [RHEA:21564]
Member: 3-hydroxyacyl-CoA dehydrogenase (EC 1.1.1.35). Genes: SAMN04488129_12157 (A0A1H7USJ8)
  a (3S)-3-hydroxyacyl-CoA + NAD(+) = a 3-oxoacyl-CoA + NADH + H(+) [RHEA:22432]

Pathway: fatty acid beta-oxidation (lipid metabolism) in Halomonas daqiaonensis.
